Pathway: Valine, leucine and isoleucine degradation - Rhizosphaericola mali
KEGG pathway arac00280
Organism: Rhizosphaericola mali (Prokaryotes > Bacteria > Bacteroidota > Rhizosphaericola)
The steps and any description are KEGG's general ones. This genome's genes are matched to them by orthology.
Class: Metabolism > Amino acid metabolism

[Reactions]
  L-Leucine <=> 4-Methyl-2-oxopentanoate. L-Leucine + 2-Oxoglutarate <=> 4-Methyl-2-oxopentanoate + L-Glutamate (R01090, EC 2.6.1.42). Catalysed by branched-chain amino acid aminotransferase: E0W69_019850.
  Enzyme N6-(dihydrolipoyl)lysine => Enzyme N6-(lipoyl)lysine. Enzyme N6-(dihydrolipoyl)lysine + NAD+ <=> Enzyme N6-(lipoyl)lysine + NADH + H+ (R07618, EC 1.8.1.4). Catalysed by dihydrolipoyl dehydrogenase: lpdA (E0W69_011450).
  2-Methylacetoacetyl-CoA => Propanoyl-CoA + Acetyl-CoA. Propanoyl-CoA + Acetyl-CoA <=> CoA + 2-Methylacetoacetyl-CoA (R00927, EC 2.3.1.16). Catalysed by acetyl-CoA acyltransferase: E0W69_012290.
  Acetyl-CoA <=> Acetoacetyl-CoA. 2 Acetyl-CoA <=> CoA + Acetoacetyl-CoA (R00238, EC 2.3.1.16). Catalysed by acetyl-CoA acyltransferase: E0W69_012290.
  (S)-3-Hydroxyisobutyrate <=> (S)-Methylmalonate semialdehyde. (S)-3-Hydroxyisobutyrate + NAD+ <=> (S)-Methylmalonate semialdehyde + NADH + H+ (R05066, EC 1.1.1.31). Catalysed by 3-hydroxyisobutyrate dehydrogenase: E0W69_012895.
  L-Valine <=> 3-Methyl-2-oxobutanoic acid. L-Valine + 2-Oxoglutarate <=> 3-Methyl-2-oxobutanoic acid + L-Glutamate (R01214, EC 2.6.1.42). Catalysed by branched-chain amino acid aminotransferase: E0W69_019850.
  L-Isoleucine <=> (S)-3-Methyl-2-oxopentanoic acid. L-Isoleucine + 2-Oxoglutarate <=> (S)-3-Methyl-2-oxopentanoic acid + L-Glutamate (R02199, EC 2.6.1.42). Catalysed by branched-chain amino acid aminotransferase: E0W69_019850.
